Menaquinone biosynthesis in Grimontia sedimenti

Class: Quinol/quinone metabolism. Proteins placed by automatic annotation (unreviewed entries).

Sub-pathway: menaquinol from 1,4-dihydroxy-2-naphthoate
Step 1 of 2: 1,4-dihydroxy-2-naphthoate polyprenyltransferase (EC 2.5.1.74). Genes: menA (G5S52_16640, A0A6M1RP07)
  an all-trans-polyprenyl diphosphate + 1,4-dihydroxy-2-naphthoate + H(+) = a 2-demethylmenaquinol + CO2 + diphosphate [RHEA:26478]
Step 2 of 2: demethylmenaquinone methyltransferase (EC 2.1.1.163); 2-methoxy-6-polyprenyl-1,4-benzoquinol methylase (EC 2.1.1.201). Genes: ubiE (G5S52_19000, A0A6M1RHA4)
  a 2-demethylmenaquinol + S-adenosyl-L-methionine = a menaquinol + S-adenosyl-L-homocysteine + H(+) [RHEA:42640]
  a 2-methoxy-6-(all-trans-polyprenyl)benzene-1,4-diol + S-adenosyl-L-methionine = a 5-methoxy-2-methyl-3-(all-trans-polyprenyl)benzene-1,4-diol + S-adenosyl-L-homocysteine + H(+) [RHEA:28286]

Not placed at a step:
Member: o-succinylbenzoate synthase (EC 4.2.1.113). Genes: menC (G5S52_10685, A0A6M1RCX3)
  (1R,6R)-6-hydroxy-2-succinyl-cyclohexa-2,4-diene-1-carboxylate = 2-succinylbenzoate + H2O [RHEA:10196]
Member: isochorismate synthase (EC 5.4.4.2). Genes: menF (G5S52_10705, A0A6M1RK26)
  chorismate = isochorismate [RHEA:18985]
Member: 2-succinyl-5-enolpyruvyl-6-hydroxy-3-cyclohexene-1-carboxylic-acid synthase (EC 2.2.1.9). Genes: menD (G5S52_10700, A0A6M1RPY3)
  isochorismate + 2-oxoglutarate + H(+) = 5-enolpyruvoyl-6-hydroxy-2-succinyl-cyclohex-3-ene-1-carboxylate + CO2 [RHEA:25593]
Member: 2-succinyl-6-hydroxy-2,4-cyclohexadiene-1-carboxylate synthase (EC 4.2.99.20). Genes: menH (G5S52_10695, A0A6M1RCW4)
  5-enolpyruvoyl-6-hydroxy-2-succinyl-cyclohex-3-ene-1-carboxylate = (1R,6R)-6-hydroxy-2-succinyl-cyclohexa-2,4-diene-1-carboxylate + pyruvate [RHEA:25597]
Member: 1,4-dihydroxy-2-naphthoyl-CoA synthase (EC 4.1.3.36). Genes: menB (G5S52_10690, A0A6M1R6V4)
  2-succinylbenzoyl-CoA + H(+) = 1,4-dihydroxy-2-naphthoyl-CoA + H2O [RHEA:26562]
